Clusters of the STRING functional association network
Organism: Streptomyces venezuelae ATCC 10712

Integrin alpha, N-terminal: SVEN_2954, SVEN_3389, SVEN_3855, SVEN_3856, SVEN_4246
Polyketide synthase, type III, and Post-translational protein modification: SVEN_5367, SVEN_7240, SVEN_7241, SVEN_7242, SVEN_7243
Mixed, incl. Protein of unknown function (DUF664), and Quinoprotein amine dehydrogenase, beta chain-like: SVEN_4252, SVEN_4253, SVEN_4254, SVEN_4255, SVEN_7448
HNH nuclease, and Small multidrug resistance protein: SVEN_2647, SVEN_2649, SVEN_2650, SVEN_2652, SVEN_2653
Mostly uncharacterized, incl. Methyltransferase domain 25, and Carbohydrate biosynthetic process: SVEN_0039, SVEN_0137, SVEN_0326, SVEN_1864, SVEN_1865, SVEN_1903, SVEN_1904, SVEN_2308, SVEN_2906, SVEN_2934, SVEN_2935, SVEN_2936, SVEN_2966, SVEN_2967, SVEN_3013, SVEN_3483, SVEN_3485, SVEN_3486, SVEN_3487, SVEN_3488, SVEN_3491, SVEN_3493, SVEN_3494, SVEN_3496, SVEN_3750, SVEN_3768, SVEN_3838, SVEN_3940, SVEN_3941, SVEN_3942, SVEN_3943, SVEN_4064, SVEN_4065, SVEN_4930, SVEN_4931, SVEN_4932, SVEN_4933, SVEN_4934, SVEN_4935, SVEN_5524, SVEN_5757, SVEN_5811, SVEN_6027, SVEN_6031, SVEN_7000, SVEN_7020, SVEN_7095, SVEN_7096, SVEN_7287, SVEN_7393
Mostly uncharacterized, incl. Bacterial membrane protein YfhO, and Vicinal oxygen chelate (VOC) domain: SVEN_0039, SVEN_0137, SVEN_0326, SVEN_1903, SVEN_1904, SVEN_2906, SVEN_2934, SVEN_2935, SVEN_2936, SVEN_2966, SVEN_2967, SVEN_3483, SVEN_3750, SVEN_3838, SVEN_3940, SVEN_3941, SVEN_3942, SVEN_3943, SVEN_4064, SVEN_4065, SVEN_5524, SVEN_5811, SVEN_6031, SVEN_7000, SVEN_7020, SVEN_7287, SVEN_7393
Mixed, incl. Bacterial membrane protein YfhO, and Antitoxin Rv0909/MT0933: SVEN_0039, SVEN_2906, SVEN_2934, SVEN_2935, SVEN_2936, SVEN_3483, SVEN_3750, SVEN_3838, SVEN_5524, SVEN_6031, SVEN_7000, SVEN_7020, SVEN_7393
Mixed, incl. Methyltransferase domain, and Bacterial membrane protein YfhO: SVEN_0039, SVEN_2906, SVEN_3838, SVEN_7000, SVEN_7393
Mixed, incl. Pantothenate catabolic process, and Glycosyltransferase subfamily 4-like, N-terminal domain: SVEN_6060, SVEN_6061, SVEN_6066, SVEN_6067, SVEN_6068
Mixed, incl. TipAS antibiotic-recognition domain, and Glutamate-cysteine ligase activity: SVEN_2934, SVEN_2935, SVEN_2936, SVEN_3483, SVEN_7020
Mixed, incl. Antibiotic resistance, and Uncharacterised MFS-type transporter YbfB: SVEN_0137, SVEN_0326, SVEN_1903, SVEN_1904, SVEN_2966, SVEN_2967, SVEN_4064, SVEN_4065, SVEN_5811, SVEN_7287
Mixed, incl. Fusaric acid resistance protein-like, and GlcNAc-PI de-N-acetylase: SVEN_0137, SVEN_0326, SVEN_1903, SVEN_1904, SVEN_7287
Mostly uncharacterized, incl. YaeB-like, and Mycolic acid cyclopropane synthetase: SVEN_1864, SVEN_1865, SVEN_2308, SVEN_3013, SVEN_3485, SVEN_3486, SVEN_3487, SVEN_3488, SVEN_3491, SVEN_3493, SVEN_3494, SVEN_3496, SVEN_3768, SVEN_4930, SVEN_4931, SVEN_4932, SVEN_4933, SVEN_4934, SVEN_4935, SVEN_5757, SVEN_6027, SVEN_7095, SVEN_7096
Mixed, incl. YaeB-like, and BetI-type transcriptional repressor, C-terminal: SVEN_1864, SVEN_1865, SVEN_2308, SVEN_3013, SVEN_3485, SVEN_3486, SVEN_3487, SVEN_3488, SVEN_3491, SVEN_3493, SVEN_3494, SVEN_3496, SVEN_3768, SVEN_5757, SVEN_6027, SVEN_7095, SVEN_7096
Mixed, incl. Choice-of-anchor A domain, and Aminoacyltransferase activity: SVEN_1864, SVEN_1865, SVEN_2308, SVEN_3013, SVEN_3493, SVEN_3494, SVEN_5757
YaeB-like, and Trans-aconitate 2-methyltransferase activity: SVEN_3485, SVEN_3486, SVEN_3487, SVEN_3488, SVEN_3491
Mixed, incl. Mycolic acid cyclopropane synthetase, and Trehalose metabolic process: SVEN_4930, SVEN_4931, SVEN_4932, SVEN_4933, SVEN_4934, SVEN_4935
Mostly uncharacterized, incl. Exodeoxyribonuclease V complex, and Domain of unknown function DUF3631: SVEN_4936, SVEN_4937, SVEN_4938, SVEN_4939, SVEN_4940, SVEN_4941, SVEN_4942, SVEN_4943, SVEN_5617, SVEN_5618, SVEN_5619, SVEN_5620, SVEN_5621, SVEN_5622, SVEN_5623, SVEN_5624, SVEN_5625, SVEN_5626, SVEN_5627, SVEN_5628, SVEN_5629, SVEN_5630, SVEN_5631, SVEN_5632, SVEN_5633, SVEN_5634
Mostly uncharacterized, incl. Putative type VII ESX secretion system translocon, EccE, and Site-specific DNA-methyltransferase (adenine-specific) activity: SVEN_5617, SVEN_5618, SVEN_5619, SVEN_5620, SVEN_5621, SVEN_5622, SVEN_5623, SVEN_5624, SVEN_5625, SVEN_5626, SVEN_5627, SVEN_5628, SVEN_5629, SVEN_5630, SVEN_5631, SVEN_5632, SVEN_5633, SVEN_5634
Mostly uncharacterized, incl. Site-specific DNA-methyltransferase (adenine-specific) activity, and Prevention of phagosomal-lysosomal fusion: SVEN_5617, SVEN_5618, SVEN_5619, SVEN_5620, SVEN_5621, SVEN_5622, SVEN_5623, SVEN_5624, SVEN_5625, SVEN_5626, SVEN_5627
Uncharacterized: SVEN_5618, SVEN_5619, SVEN_5620, SVEN_5621, SVEN_5622
Mixed, incl. Site-specific DNA-methyltransferase (adenine-specific) activity: SVEN_5623, SVEN_5624, SVEN_5625, SVEN_5626, SVEN_5627
Mixed, incl. Putative type VII ESX secretion system translocon, EccE: SVEN_5628, SVEN_5630, SVEN_5631, SVEN_5632, SVEN_5633
Domain of unknown function DUF3631, and Exodeoxyribonuclease V complex: SVEN_4936, SVEN_4937, SVEN_4938, SVEN_4939, SVEN_4940
Mixed, incl. Fusaric acid resistance protein-like, and RNA polymerase sigma-E factor, actinobacteria: SVEN_3277, SVEN_3278, SVEN_3279, SVEN_3280, SVEN_3281, SVEN_3282, SVEN_3283
Mixed, incl. Domain of unknown function (DUF317), and DNA methylation on cytosine: SVEN_5592, SVEN_5593, SVEN_5594, SVEN_5595, SVEN_5596, SVEN_5597, SVEN_5598, SVEN_5599, SVEN_5600, SVEN_5601, SVEN_5602, SVEN_5603, SVEN_5604, SVEN_5605, SVEN_5606, SVEN_5607, SVEN_5608, SVEN_5609, SVEN_5610, SVEN_5611, SVEN_5612, SVEN_5613, SVEN_5614, SVEN_5615, SVEN_5616
Mixed, incl. Domain of unknown function (DUF317), and Protein secretion: SVEN_5600, SVEN_5601, SVEN_5602, SVEN_5603, SVEN_5604, SVEN_5605, SVEN_5606, SVEN_5607, SVEN_5608, SVEN_5609, SVEN_5610, SVEN_5611, SVEN_5612, SVEN_5613
Uncharacterized: SVEN_5609, SVEN_5610, SVEN_5611, SVEN_5612, SVEN_5613
Mixed, incl. Pyridoxal phosphate metabolic process, and Holliday junction helicase complex: ruvB, ruvA, ruvC, SVEN_1121, pdxT, pdxS, SVEN_1124, SVEN_1125, SVEN_1126, SVEN_1127, SVEN_1128, SVEN_1130, SVEN_3111, pdxH, SVEN_6049
Domain of unknown function (DUF317), and Protein secretion: SVEN_5600, SVEN_5601, SVEN_5602, SVEN_5603, SVEN_5604
Mixed, incl. DNA methylation on cytosine, and DNA helicase, DnaB-like, N-terminal: SVEN_5592, SVEN_5593, SVEN_5594, SVEN_5595, SVEN_5596
Mixed, incl. Holliday junction helicase complex, and Ubiquitin-like protein transferase activity: ruvB, ruvA, ruvC, SVEN_1121, SVEN_1124, SVEN_1125, SVEN_1126, SVEN_1127
Mostly uncharacterized, incl. DNA replication, synthesis of RNA primer, and Chromosome segregation: SVEN_1912, SVEN_1913, SVEN_1914, SVEN_1915, SVEN_1917, SVEN_1918, SVEN_1919, SVEN_1920, SVEN_1921, SVEN_1922, SVEN_1923, SVEN_1924, SVEN_1925, SVEN_2284, SVEN_2473, SVEN_2474, SVEN_2475, SVEN_2476, SVEN_2477, SVEN_2478, SVEN_2479, SVEN_2480, SVEN_2481, SVEN_2482, SVEN_2483, SVEN_2484, SVEN_2485, SVEN_2486, SVEN_2487, SVEN_2488, SVEN_3996, SVEN_3997, SVEN_3998, SVEN_3999, SVEN_4000, SVEN_4001, SVEN_4002, SVEN_4003, SVEN_4004, SVEN_4005, SVEN_4006, SVEN_4007
Mostly uncharacterized, incl. Chromosome segregation, and Helix-turn-helix domain: SVEN_1920, SVEN_2284, SVEN_2473, SVEN_2474, SVEN_2475, SVEN_2476, SVEN_2477, SVEN_2478, SVEN_2479, SVEN_2480, SVEN_2481, SVEN_2482, SVEN_2483, SVEN_2484, SVEN_2485, SVEN_2486, SVEN_2487, SVEN_2488, SVEN_3996, SVEN_3997, SVEN_3998, SVEN_3999, SVEN_4000, SVEN_4001, SVEN_4002, SVEN_4003, SVEN_4004, SVEN_4005, SVEN_4006, SVEN_4007
Mixed, incl. DNA replication, synthesis of RNA primer, and Chromosome segregation: SVEN_1920, SVEN_2284, SVEN_2473, SVEN_2474, SVEN_2475, SVEN_2476, SVEN_2477, SVEN_2478, SVEN_2479, SVEN_2480, SVEN_2481, SVEN_2482, SVEN_2483, SVEN_2484, SVEN_2485, SVEN_2486, SVEN_2487, SVEN_2488
Mostly uncharacterized, incl. Bacterial-type flagellum, and Protein of unknown function DUF6284: SVEN_2477, SVEN_2478, SVEN_2479, SVEN_2480, SVEN_2481, SVEN_2482, SVEN_2483, SVEN_2484, SVEN_2485, SVEN_2486, SVEN_2487, SVEN_2488
Mixed, incl. Bacterial-type flagellum, and Protein of unknown function DUF6284: SVEN_2479, SVEN_2480, SVEN_2482, SVEN_2483, SVEN_2484, SVEN_2485
Mixed, incl. Domain of unknown function DUF3631, and WD40-like beta propeller: SVEN_1920, SVEN_2284, SVEN_2473, SVEN_2474, SVEN_2475, SVEN_2476
Mostly uncharacterized, incl. DUF218 domain, and FtsK domain: SVEN_3996, SVEN_3997, SVEN_3998, SVEN_3999, SVEN_4000, SVEN_4001, SVEN_4002, SVEN_4003, SVEN_4004, SVEN_4005, SVEN_4006, SVEN_4007
Mixed, incl. FtsK domain, and Core-binding (CB) domain: SVEN_3996, SVEN_3997, SVEN_3998, SVEN_4002, SVEN_4003, SVEN_4004
